A KEGG organism pathway
Organism: Sphingobium amiense (Prokaryotes > Bacteria > Alphaproteobacteria > Sphingobium)
Genes are placed on KEGG's reference pathway by orthology. The organism may not use every step.

## Reaction sequence 1
1. L-Serine => O-Acetyl-L-serine. L-Serine + Acetyl-CoA <=> O-Acetyl-L-serine + CoA (R00586, EC 2.3.1.30). Catalysed by serine O-acetyltransferase: SAMIE_1005900, SAMIE_1020350.
2. O-Acetyl-L-serine + Hydrogen sulfide => L-Cysteine. O-Acetyl-L-serine + Hydrogen sulfide <=> L-Cysteine + Acetate (R00897, EC 2.5.1.47). Catalysed by cysteine synthase: SAMIE_1020080, SAMIE_1020580.

## Reaction sequence 2
1. Sulfate <=> Adenylyl sulfate. ATP + Sulfate <=> Diphosphate + Adenylyl sulfate (R00529, EC 2.7.7.4). Catalysed by bifunctional enzyme CysN/CysC: SAMIE_1024480; sulfate adenylyltransferase subunit 2: SAMIE_1024470.
2. Adenylyl sulfate => 3'-Phosphoadenylyl sulfate. ATP + Adenylyl sulfate <=> ADP + 3'-Phosphoadenylyl sulfate (R00509, EC 2.7.1.25). Catalysed by bifunctional enzyme CysN/CysC: SAMIE_1024480.
3. 3'-Phosphoadenylyl sulfate => Sulfite. Thioredoxin + 3'-Phosphoadenylyl sulfate <=> Thioredoxin disulfide + Sulfite + Adenosine 3',5'-bisphosphate (R02021, EC 1.8.4.8). Catalysed by phosphoadenosine phosphosulfate reductase: SAMIE_1010390.
4. Sulfite <=> Hydrogen sulfide. Hydrogen sulfide + 3 NADP+ + 3 H2O <=> Sulfite + 3 NADPH + 3 H+ (R00858, EC 1.8.1.2). Catalysed by sulfite reductase (NADPH) hemoprotein beta-component: SAMIE_1010410.

## Further reactions
* 3-(Methylthio)propanoyl-CoA => 3-(Methylthio)acryloyl-CoA. 3-(Methylthio)propanoyl-CoA + Acceptor <=> 3-(Methylthio)acryloyl-CoA + Reduced acceptor (R11130, EC 1.3.99.41). Catalysed by 3-(methylsulfanyl)propanoyl-CoA dehydrogenase: SAMIE_1020760, SAMIE_1029880.
* 3'-Phosphoadenylyl sulfate => Adenylyl sulfate. 3'-Phosphoadenylyl sulfate + H2O <=> Adenylyl sulfate + Orthophosphate (R00508, EC 3.1.3.7). Catalysed by 3'(2'), 5'-bisphosphate nucleotidase: SAMIE_1024490.
* Sulfite => Sulfate. Sulfite + H2O + 2 Ferricytochrome c <=> Sulfate + 2 Ferrocytochrome c + 2 H+ (R00528, EC 1.8.2.1). Catalysed by sulfite dehydrogenase (cytochrome) subunit B: SAMIE_1034640; sulfite dehydrogenase (cytochrome) subunit A: SAMIE_1034650.
* O-Succinyl-L-homoserine + Hydrogen sulfide => Succinate + L-Homocysteine. O-Succinyl-L-homoserine + Hydrogen sulfide <=> L-Homocysteine + Succinate (R01288, EC 2.5.1.-). Catalysed by O-succinylhomoserine sulfhydrylase: SAMIE_1010210.
* Hydrogen sulfide => Polysulfide. n Hydrogen sulfide + n Quinone <=> Polysulfide + n Hydroquinone (R10152, EC 1.8.5.4). Catalysed by sulfide:quinone oxidoreductase: SAMIE_1011240.
* Thiosulfate => Sulfite. Thiosulfate + Cyanide ion <=> Sulfite + Thiocyanate (R01931, EC 2.8.1.1). Catalysed by thiosulfate/3-mercaptopyruvate sulfurtransferase: SAMIE_1024730.
* L-Homoserine => O-Succinyl-L-homoserine. Succinyl-CoA + L-Homoserine <=> CoA + O-Succinyl-L-homoserine (R01777, EC 2.3.1.46). Catalysed by homoserine O-acetyltransferase/O-succinyltransferase: SAMIE_1033060.
* Alkanesulfonate => Sulfite. Alkanesulfonate + Reduced FMN + Oxygen <=> Aldehyde + FMN + Sulfite + H2O (R07210, EC 1.14.14.5). Catalysed by FMN reductase: SAMIE_1018870, SAMIE_1030200; alkanesulfonate monooxygenase: SAMIE_1016910.
* Methanesulfonic acid => Sulfite. Methanesulfonic acid + Reduced FMN + Oxygen <=> FMN + Sulfite + H2O + Formaldehyde (R10206, EC 1.14.14.34, 1.14.14.5). Catalysed by FMN reductase: SAMIE_1018870, SAMIE_1030200; alkanesulfonate monooxygenase: SAMIE_1016910.

## Other genes on the map
* SAMIE_1016900: aliphatic sulfonate ABC transporter substrate-binding protein [K15553]

This pathway is Sulfur metabolism - Sphingobium amiense.
KEGG pathway sami00920
Class: Metabolism > Energy metabolism

Sulfur is an essential element for life and the metabolism of organic sulfur compounds plays an important role in the global sulfur cycle. Sulfur occurs in various oxidation states ranging from +6 in sulfate to -2 in sulfide (H2S). Sulfate reduction can occur in both an energy consuming assimilatory pathway and an energy producing dissimilatory pathway. The assimilatory pathway, which is found in a wide range of organisms, produces reduced sulfur compounds for the biosynthesis of S-containing amino acids and does not lead to direct excretion of sulfide. In the dissimilatory pathway, which is restricted to obligatory anaerobic bacterial and archaeal lineages, sulfate (or sulfur) is the terminal electron acceptor of the respiratory chain producing large quantities of inorganic sulfide. Both pathways start from the activation of sulfate by reaction with ATP to form adenylyl sulfate (APS). In the assimilatory pathway APS is converted to 3'-phosphoadenylyl sulfate (PAPS) and then reduced to sulfite, and sulfite is further reduced to sulfide by the assimilatory sulfite reductase. In the dissimilatory pathway APS is directly reduced to sulfite, and sulfite is further reduced to sulfide by the dissimilatory sulfite reductase. The capacity for oxidation of sulfur is quite widespread among bacteria and archaea, comprising phototrophs and chemolithoautotrophs. The SOX (sulfur-oxidation) system is a well-known sulfur oxidation pathway and is found in both photosynthetic and non-photosynthetic sulfur-oxidizing bacteria. Green sulfur bacteria and purple sulfur bacteria carry out anoxygenic photosynthesis with reduced sulfur compounds such as sulfide and elemental sulfur, as well as thiosulfate (in some species with the SOX system), as the electron donor for photoautotrophic growth. In some chemolithoautotrophic sulfur oxidizers (such as Thiobacillus denitrificans), it has been suggested that dissimilatory sulfur reduction enzymes operate in the reverse direction, forming a sulfur oxidation pathway from sulfite to APS and then to sulfate.

## Modules complete in this genome
* Cysteine biosynthesis, serine => cysteine (M00021)
